LPS core biosynthesis in Comamonas serinivorans

Class: Bacterial outer membrane biogenesis. Proteins placed by automatic annotation (unreviewed entries).

Member: lipid IVA 3-deoxy-D-manno-octulosonic acid transferase (EC 2.4.99.12). Genes: CCO03_05150 (A0A1Y0ELF7)
  lipid IVA (E. coli) + CMP-3-deoxy-beta-D-manno-octulosonate = alpha-Kdo-(2->6)-lipid IVA (E. coli) + CMP + H(+) [RHEA:28066]
